Organism: Arthrobacter wenxiniae. Proteins placed by automatic annotation (unreviewed entries).

Sub-pathway: 2-hydroxy-3-oxobutyl phosphate from D-ribulose 5-phosphate
Step 1 of 1: 3,4-dihydroxy-2-butanone-4-phosphate synthase (EC 4.1.99.12). Genes: ribB (G6034_09445, A0A7Y7IGQ8)
  D-ribulose 5-phosphate = (2S)-2-hydroxy-3-oxobutyl phosphate + formate + H(+) [RHEA:18457]

Sub-pathway: 5-amino-6-(D-ribitylamino)uracil from GTP
Step 1 of 4: GTP cyclohydrolase II (EC 3.5.4.25). Genes: ribA (G6034_09450, A0A7Y7IGN2)
  GTP + 4 H2O = 2,5-diamino-6-hydroxy-4-(5-phosphoribosylamino)-pyrimidine + formate + 2 phosphate + 3 H(+) [RHEA:23704]
Step 2 of 4: diaminohydroxyphosphoribosylaminopyrimidine deaminase (EC 3.5.4.26); 5-amino-6-(5-phosphoribosylamino)uracil reductase (EC 1.1.1.193). Genes: ribD (G6034_09435, A0A7Y7IHE9)
  2,5-diamino-6-hydroxy-4-(5-phosphoribosylamino)-pyrimidine + H2O + H(+) = 5-amino-6-(5-phospho-D-ribosylamino)uracil + NH4(+) [RHEA:21868]
  5-amino-6-(5-phospho-D-ribitylamino)uracil + NADP(+) = 5-amino-6-(5-phospho-D-ribosylamino)uracil + NADPH + H(+) [RHEA:17845]

Sub-pathway: riboflavin from 2-hydroxy-3-oxobutyl phosphate and 5-amino-6-(D-ribitylamino)uracil
Step 1 of 2: 6,7-dimethyl-8-ribityllumazine synthase (EC 2.5.1.78). Genes: ribH (G6034_09455, A0A7Y7IGL5)
  (2S)-2-hydroxy-3-oxobutyl phosphate + 5-amino-6-(D-ribitylamino)uracil = 6,7-dimethyl-8-(1-D-ribityl)lumazine + phosphate + 2 H2O + H(+) [RHEA:26152]

Pathway: riboflavin biosynthesis (cofactor biosynthesis) in Arthrobacter wenxiniae.
